A KEGG organism pathway
Organism: Saxibacter everestensis (Prokaryotes > Bacteria > Actinomycetota > Saxibacter)
The steps and any description are KEGG's general ones. This genome's genes are matched to them by orthology.

Reactions:
- 1-Hydroxymethylnaphthalene => 1-Naphthaldehyde. 1-Hydroxymethylnaphthalene + NAD+ <=> 1-Naphthaldehyde + NADH + H+ (R06917, EC 1.1.1.1). Catalysed by S-(hydroxymethyl)glutathione dehydrogenase / alcohol dehydrogenase: LWF01_07495, LWF01_10620.
- (2-Naphthyl)methanol => 2-Naphthaldehyde. (2-Naphthyl)methanol + NAD+ <=> 2-Naphthaldehyde + NADH + H+ (R06927, EC 1.1.1.1). Catalysed by S-(hydroxymethyl)glutathione dehydrogenase / alcohol dehydrogenase: LWF01_07495, LWF01_10620.

This pathway is Naphthalene degradation - Saxibacter everestensis.
KEGG pathway sevr00626
Class: Metabolism > Xenobiotics biodegradation and metabolism
